(R)-pantothenate biosynthesis in Microbotryum saponariae

Class: Cofactor biosynthesis. Proteins placed by automatic annotation (unreviewed entries).

Sub-pathway: (R)-pantothenate from (R)-pantoate and beta-alanine
Step 1 of 1: pantoate--beta-alanine ligase (AMP-forming) (EC 6.3.2.1). Genes: BZ3500_MVSOF-1268-A1-R1_CHR12-2G03921 (A0A2X0LES1)
  (R)-pantoate + beta-alanine + ATP = (R)-pantothenate + AMP + diphosphate + H(+) [RHEA:10912]
